One subsystem of Gut microbiome atlas model msp_1381, a genome-scale metabolic model of Agathobaculum sp. Marseille-P4005 (metagenomic species pangenome msp_1381): 10 reactions.
The model file names no subsystems; reactions are grouped by the subsystem or pathway that their identifiers have in BiGG, VMH, KEGG or MetaCyc, so a group may be only a fragment of its pathway.

- ATP + Glycerone => ADP + Glycerone-phosphate in the cytosol. ATP:glycerone phosphotransferase (EC 2.7.1.29), no gene assigned.
- NADH + H+ + Glycerone => NAD + Glycerol in the cytosol. Glycerol:NAD+ oxidoreductase (EC 1.1.1.6), no gene assigned.
- ATP + Glycerol => ADP + Glycerol-3-phosphate in the cytosol. ATP:glycerol 3-phosphotransferase (EC 2.7.1.30), no gene assigned.
- Glycerol-3-phosphate + Acyl-CoA => CoA + 1-Acyl-sn-glycerol 3-phosphate in the cytosol. acyl-CoA:sn-glycerol-3-phosphate 1-O-acyltransferase (EC 2.3.1.15), no gene assigned.
- NADH + H+ + D-Glyceraldehyde => NAD + Glycerol in the cytosol. Glycerol:NAD+ oxidoreductase (EC 1.1.1.1, 1.1.1.2, 1.1.1.21, 1.1.1.72), no gene assigned.
- NADPH + H+ + D-Glyceraldehyde => NADP + Glycerol in the cytosol. Glycerol:NADP+ oxidoreductase (EC 1.1.1.1, 1.1.1.2, 1.1.1.21, 1.1.1.72), no gene assigned.
- ATP + 1,2-Diacyl-sn-glycerol => ADP + 1,2-diacyl-sn-glycerol 3-phosphate in the cytosol. ATP:1,2-diacylglycerol 3-phosphotransferase (EC 2.7.1.107), no gene assigned.
- UDP-glucose + 1,2-Diacyl-sn-glycerol <=> UDP + Glcbeta1->3acyl2Gro in the cytosol. UDPglucose:1,2-diacylglycerol 3-D-glucosyltransferase (EC 2.4.1.157), no gene assigned.
- UDP-glucose + Glcbeta1->3acyl2Gro <=> UDP + Diglucosyl-diacylglycerol in the cytosol. Diglucosyl diacylglycerol synthase (EC 2.4.1.-), no gene assigned.
- Phosphatidylglycerol + Diglucosyl-diacylglycerol <=> 1,2-Diacyl-sn-glycerol + Glycerophosphoglycoglycerolipid in the cytosol. Phosphatidylglycerol:membrane-derived-oligosaccharide-D-glucose (EC 2.7.8.20), no gene assigned.

Subsystem: Glycerolipid metabolism